Histidine metabolism - Orrella daihaiensis
KEGG pathway odh00340
Organism: Orrella daihaiensis (Prokaryotes > Bacteria > Betaproteobacteria > Orrella)
Genes are placed on KEGG's reference pathway by orthology. The organism may not use every step.
Only part of this genome's gene assignments is listed here.
Class: Metabolism > Amino acid metabolism

## Histidine biosynthesis, PRPP => histidine (module M00026, complete in this genome)
1) 5-Phospho-alpha-D-ribose 1-diphosphate <=> 1-(5-Phospho-D-ribosyl)-ATP. 1-(5-Phospho-D-ribosyl)-ATP + Diphosphate <=> ATP + 5-Phospho-alpha-D-ribose 1-diphosphate (R01071, EC 2.4.2.17). Catalysed by ATP phosphoribosyltransferase: DHf2319_01340.
2) 1-(5-Phospho-D-ribosyl)-ATP => Phosphoribosyl-AMP. 1-(5-Phospho-D-ribosyl)-ATP + H2O <=> Phosphoribosyl-AMP + Diphosphate (R04035, EC 3.6.1.31). Catalysed by phosphoribosyl-ATP pyrophosphohydrolase: DHf2319_01375.
3) Phosphoribosyl-AMP => 5-(5-Phospho-D-ribosylaminoformimino)-1-(5-phosphoribosyl)-imidazole-4-carboxamide. Phosphoribosyl-AMP + H2O <=> 5-(5-Phospho-D-ribosylaminoformimino)-1-(5-phosphoribosyl)-imidazole-4-carboxamide (R04037, EC 3.5.4.19). Catalysed by phosphoribosyl-AMP cyclohydrolase: hisI (DHf2319_01370).
4) 5-(5-Phospho-D-ribosylaminoformimino)-1-(5-phosphoribosyl)-imidazole-4-carboxamide <=> N-(5'-Phospho-D-1'-ribulosylformimino)-5-amino-1-(5''-phospho-D-ribosyl)-4-imidazolecarboxamide (R04640, EC 5.3.1.16). Catalysed by phosphoribosylformimino-5-aminoimidazole carboxamide ribotide isomerase: hisA (DHf2319_01360).
5) N-(5'-Phospho-D-1'-ribulosylformimino)-5-amino-1-(5''-phospho-D-ribosyl)-4-imidazolecarboxamide => D-erythro-1-(Imidazol-4-yl)glycerol 3-phosphate. N-(5'-Phospho-D-1'-ribulosylformimino)-5-amino-1-(5''-phospho-D-ribosyl)-4-imidazolecarboxamide + L-Glutamine <=> D-erythro-1-(Imidazol-4-yl)glycerol 3-phosphate + 1-(5'-Phosphoribosyl)-5-amino-4-imidazolecarboxamide + L-Glutamate (R04558, EC 4.3.2.10). Catalysed by imidazole glycerol-phosphate synthase subunit HisF: hisF (DHf2319_01365); imidazole glycerol-phosphate synthase subunit HisH: hisH (DHf2319_01355).
6) D-erythro-1-(Imidazol-4-yl)glycerol 3-phosphate => 3-(Imidazol-4-yl)-2-oxopropyl phosphate. D-erythro-1-(Imidazol-4-yl)glycerol 3-phosphate <=> 3-(Imidazol-4-yl)-2-oxopropyl phosphate + H2O (R03457, EC 4.2.1.19). Catalysed by imidazoleglycerol-phosphate dehydratase: hisB (DHf2319_01350).
7) 3-(Imidazol-4-yl)-2-oxopropyl phosphate <=> L-Histidinol phosphate. L-Histidinol phosphate + 2-Oxoglutarate <=> 3-(Imidazol-4-yl)-2-oxopropyl phosphate + L-Glutamate (R03243, EC 2.6.1.9). Catalysed by histidinol-phosphate aminotransferase: DHf2319_05045, DHf2319_10195.
8) L-Histidinol phosphate => L-Histidinol. L-Histidinol phosphate + H2O <=> L-Histidinol + Orthophosphate (R03013, EC 3.1.3.15). Catalysed by histidinol-phosphatase: DHf2319_10935.
9) L-Histidinol => L-Histidinal. L-Histidinol + NAD+ <=> L-Histidinal + NADH + H+ (R03012, EC 1.1.1.23). Catalysed by histidinol dehydrogenase: hisD (DHf2319_01345).
10) L-Histidinal => L-Histidine. L-Histidinal + H2O + NAD+ <=> L-Histidine + NADH + H+ (R01163, EC 1.1.1.23). Catalysed by histidinol dehydrogenase: hisD.

## Further reactions
* N-Formyl-L-glutamate => L-Glutamate. N-Formyl-L-glutamate + H2O <=> Formate + L-Glutamate (R00525, EC 3.5.1.68). Catalysed by N-formylglutamate deformylase: hutG (DHf2319_03345).
* L-Glutamate + L-Cysteine => gamma-L-Glutamyl-L-cysteine. ATP + L-Glutamate + L-Cysteine <=> ADP + Orthophosphate + gamma-L-Glutamyl-L-cysteine (R00894, EC 6.3.2.2). Catalysed by glutamate---cysteine ligase: DHf2319_12465.

## Modules complete in this genome
* Histidine biosynthesis, PRPP => histidine (M00026)
